EMBL GEMs Bartonella henselae str Houston 1: Transport, extracellular
Organism: Bartonella henselae str Houston 1
24 reactions and 10 genes.
The model file names no subsystems; reactions are grouped by the subsystem or pathway that their identifiers have in BiGG, VMH, KEGG or MetaCyc, so a group may be only a fragment of its pathway.

1. Acetaldehyde reversible transport
   Acetaldehyde [extracellular space] <=> Acetaldehyde [cytosol]
   Genes: none (spontaneous)

2. 2 oxoglutarate reversible transport via symport
   2-Oxoglutarate [extracellular space] + H+ [extracellular space] <=> 2-Oxoglutarate [cytosol] + H+ [cytosol]
   Genes: K8O99_RS04585

3. L alanine reversible transport via proton symport
   L-Alanine [extracellular space] + H+ [extracellular space] <=> L-Alanine [cytosol] + H+ [cytosol]
   Genes: WP_011180939.1

4. D arabinose reversible transport
   D Arabinose [extracellular space] <=> D Arabinose [cytosol]

5. ARGtiDF
   L-Arginine [extracellular space] <=> L-Arginine [cytosol]

6. Butyrate transport via proton symport, reversible
   Butyrate (n-C4:0) [extracellular space] + H+ [extracellular space] <=> Butyrate (n-C4:0) [cytosol] + H+ [cytosol]

7. Benzoate transport (diffusion)
   Benzoate [extracellular space] <=> Benzoate [cytosol]
   Genes: none (spontaneous)

8. Choline transport via proton symport
   Choline [extracellular space] + H+ [extracellular space] <=> Choline [cytosol] + H+ [cytosol]

9. CO2 transporter via diffusion
   CO2 [extracellular space] <=> CO2 [cytosol]
   Genes: none (spontaneous)

10. Ethanol reversible transport
   Ethanol [extracellular space] <=> Ethanol [cytosol]

11. Glycolate transport via proton symport, reversible
   Glycolate [extracellular space] + H+ [extracellular space] <=> Glycolate [cytosol] + H+ [cytosol]

12. Glycine reversible transport via proton symport
   Glycine [extracellular space] + H+ [extracellular space] <=> Glycine [cytosol] + H+ [cytosol]
   Genes: WP_011180939.1

13. Guanosine transport in via proton symport
   Guanosine [extracellular space] + H+ [extracellular space] => Guanosine [cytosol] + H+ [cytosol]

14. H2O transport via diffusion
   H2O [extracellular space] <=> H2O [cytosol]
   Genes: none (spontaneous)

15. H2St
   Hydrogen sulfide [extracellular space] <=> Hydrogen sulfide [cytosol]
   Genes: none (spontaneous)

16. Potassium reversible transport  via proton symport
   H+ [extracellular space] + Potassium [extracellular space] => H+ [cytosol] + Potassium [cytosol]
   Genes: K8O99_RS04900

17. Methanol diffusion
   Methanol [extracellular space] <=> Methanol [cytosol]

18. Sodium proton antiporter  HNA is 11
   Sodium [cytosol] + H+ [extracellular space] => H+ [cytosol] + Sodium [extracellular space]
   Genes: nhaA or mnhG or K8O99_RS07355 or K8O99_RS07365 or K8O99_RS07375

19. Nicotinamide acid uptake
   Nicotinamide [extracellular space] => Nicotinamide [cytosol]

20. Ammonia reversible transport
   Ammonium [extracellular space] <=> Ammonium [cytosol]
   Genes: none (spontaneous)

21. O2 transport  diffusion
   O2 [extracellular space] <=> O2 [cytosol]
   Genes: none (spontaneous)

22. Pyridoxine transport via diffusion
   Pyridoxine [extracellular space] <=> Pyridoxine [cytosol]

23. SO4t4 2
   2 Sodium [extracellular space] + Sulfate [extracellular space] => 2 Sodium [cytosol] + Sulfate [cytosol]
   Genes: WP_011180342.1

24. Spermidine transport out via proton antiport
   Spermidine [cytosol] + H+ [extracellular space] => H+ [cytosol] + Spermidine [extracellular space]
   Genes: K8O99_RS02600

Genes: K8O99_RS04585, WP_011180939.1, K8O99_RS04900, nhaA, mnhG, K8O99_RS07355, K8O99_RS07365, K8O99_RS07375, WP_011180342.1, K8O99_RS02600